Pathway: C5-Branched dibasic acid metabolism - Candidatus Kinetoplastidibacterium galati
KEGG pathway kga00660
Organism: Candidatus Kinetoplastidibacterium galati (Prokaryotes > Bacteria > Betaproteobacteria > Kinetoplastidibacterium)
The steps and any description are KEGG's general ones. This genome's genes are matched to them by orthology.
Class: Metabolism > Carbohydrate metabolism

Isoleucine biosynthesis, pyruvate => 2-oxobutanoate (module M00535, partly present):
1) Pyruvate => (R)-2-Methylmalate. Reaction R07399. No gene is listed for this step.
2) (R)-2-Methylmalate <=> 2-Methylmaleate. (R)-2-Methylmalate <=> 2-Methylmaleate + H2O (R03896, EC 4.2.1.35). Catalysed by 3-isopropylmalate/(R)-2-methylmalate dehydratase large subunit: ST1E_0501; 3-isopropylmalate/(R)-2-methylmalate dehydratase small subunit: ST1E_0502.
3) 2-Methylmaleate <=> D-erythro-3-Methylmalate. 2-Methylmaleate + H2O <=> D-erythro-3-Methylmalate (R03898, EC 4.2.1.35). Catalysed by 3-isopropylmalate/(R)-2-methylmalate dehydratase large subunit: ST1E_0501; 3-isopropylmalate/(R)-2-methylmalate dehydratase small subunit: ST1E_0502.
4) D-erythro-3-Methylmalate <=> 2-Oxobutanoate. 2-Oxobutanoate + CO2 + NADH + H+ <=> D-erythro-3-Methylmalate + NAD+ (R00994, EC 1.1.1.85). Catalysed by 3-isopropylmalate dehydrogenase: ST1E_0503.

Further reactions:
Pyruvate => (S)-2-Acetolactate. (S)-2-Acetolactate + CO2 <=> 2 Pyruvate (R00226, EC 2.2.1.6). Catalysed by acetolactate synthase I/II/III large subunit: ST1E_0895; acetolactate synthase I/III small subunit: ST1E_0893.
Itaconate <=> Itaconyl-CoA. ATP + Itaconate + CoA <=> ADP + Orthophosphate + Itaconyl-CoA (R02404, EC 6.2.1.5). Catalysed by succinyl-CoA synthetase alpha subunit: ST1E_0492; succinyl-CoA synthetase beta subunit: ST1E_0490.
